Organism: Alteraurantiacibacter buctensis. Proteins placed by automatic annotation (unreviewed entries).

Member: pyruvate, water dikinase (EC 2.7.9.2). Genes: GRI99_06050 (A0A844YW12)
  pyruvate + ATP + H2O = phosphoenolpyruvate + AMP + phosphate + 2 H(+) [RHEA:11364]
Member: glucose-6-phosphate isomerase (EC 5.3.1.9). Genes: pgi (GRI99_12365, A0A844YZ21)
  alpha-D-glucose 6-phosphate = beta-D-fructose 6-phosphate [RHEA:11816]
Member: triose-phosphate isomerase (EC 5.3.1.1). Genes: tpiA (GRI99_11535, A0A844YYY1)
  D-glyceraldehyde 3-phosphate = dihydroxyacetone phosphate [RHEA:18585]
Member: phosphoenolpyruvate carboxykinase (ATP) (EC 4.1.1.49). Genes: pckA (GRI99_13510, A0A844Z1T0)
  oxaloacetate + ATP = phosphoenolpyruvate + ADP + CO2 [RHEA:18617]

Pathway: gluconeogenesis (carbohydrate biosynthesis) in Alteraurantiacibacter buctensis.
